Lipoic acid metabolism - Marinobacter nanhaiticus
KEGG pathway mnk00785
Organism: Marinobacter nanhaiticus (Prokaryotes > Bacteria > other Gammaproteobacteria > Marinobacter)
The steps and any description are KEGG's general ones. This genome's genes are matched to them by orthology.
Only part of this genome's gene assignments is listed here.
Class: Metabolism > Metabolism of cofactors and vitamins

Pyruvate oxidation, pyruvate => acetyl-CoA (module M00307, complete in this genome):
1) Pyruvate + Thiamin diphosphate => 2-(alpha-Hydroxyethyl)thiamine diphosphate. Pyruvate + Thiamin diphosphate <=> 2-(alpha-Hydroxyethyl)thiamine diphosphate + CO2 (R00014, EC 1.2.4.1). Catalysed by pyruvate dehydrogenase E1 component: aceE_1 (RE428_20780), aceE_2 (RE428_39950).
2) 2-(alpha-Hydroxyethyl)thiamine diphosphate + Enzyme N6-(lipoyl)lysine <=> [Dihydrolipoyllysine-residue acetyltransferase] S-acetyldihydrolipoyllysine + Thiamin diphosphate (R03270, EC 1.2.4.1). Catalysed by pyruvate dehydrogenase E1 component: aceE_1, aceE_2.
3) [Dihydrolipoyllysine-residue acetyltransferase] S-acetyldihydrolipoyllysine => Acetyl-CoA + Enzyme N6-(dihydrolipoyl)lysine. Acetyl-CoA + Enzyme N6-(dihydrolipoyl)lysine <=> CoA + [Dihydrolipoyllysine-residue acetyltransferase] S-acetyldihydrolipoyllysine (R02569, EC 2.3.1.12). Catalysed by pyruvate dehydrogenase E2 component (dihydrolipoyllysine-residue acetyltransferase): aceF_1 (RE428_20790), aceF_2 (RE428_39940).
  Alternative to steps 1-3: Pyruvate => Acetyl-CoA. Pyruvate + CoA + NAD+ <=> Acetyl-CoA + CO2 + NADH + H+ (R00209, EC 1.2.1.104). Catalysed by pyruvate dehydrogenase E1 component: aceE_1, aceE_2; dihydrolipoyl dehydrogenase: lpdA_1 (RE428_22280), lpdA_2 (RE428_23480), RE428_44220; pyruvate dehydrogenase E2 component (dihydrolipoyllysine-residue acetyltransferase): aceF_1, aceF_2.
4) Enzyme N6-(dihydrolipoyl)lysine <=> Enzyme N6-(lipoyl)lysine. Enzyme N6-(dihydrolipoyl)lysine + NAD+ <=> Enzyme N6-(lipoyl)lysine + NADH + H+ (R07618, EC 1.8.1.4). Catalysed by dihydrolipoyl dehydrogenase: lpdA_1, lpdA_2, RE428_44220.

Lipoic acid biosynthesis, plants and bacteria, octanoyl-ACP => dihydrolipoyl-E2/H (module M00881, complete in this genome):
1) Octanoyl-[acp] => [Lipoyl-carrier protein E2]-N6-octanoyl-L-lysine. Octanoyl-[acp] + Lipoyl-carrier protein E2 <=> [Lipoyl-carrier protein E2]-N6-octanoyl-L-lysine + Acyl-carrier protein (R12427, EC 2.3.1.181). Catalysed by lipoyl(octanoyl) transferase: lipB (RE428_36450).
2) [Lipoyl-carrier protein E2]-N6-octanoyl-L-lysine => Enzyme N6-(dihydrolipoyl)lysine. [Lipoyl-carrier protein E2]-N6-octanoyl-L-lysine + [Fe-S] cluster scaffold protein carrying a [4Fe-4S]2+ cluster + 2 S-Adenosyl-L-methionine + 2 Reduced [2Fe-2S] ferredoxin + 8 H+ <=> Enzyme N6-(dihydrolipoyl)lysine + [Fe-S] cluster scaffold protein + 2 Hydrogen sulfide + 4 Fe2+ + 2 L-Methionine + 2 5'-Deoxyadenosine + 2 Oxidized [2Fe-2S] ferredoxin (R12423, EC 2.8.1.8). Catalysed by lipoyl synthase: lipA (RE428_36200).
3) From the substrate of step 1: Octanoyl-[acp] => [Glycine cleavage system H]-N6-octanoyl-L-lysine. Octanoyl-[acp] + Glycine cleavage system H <=> [Glycine cleavage system H]-N6-octanoyl-L-lysine + Acyl-carrier protein (R12428, EC 2.3.1.181). Catalysed by lipoyl(octanoyl) transferase: lipB.
4) [Glycine cleavage system H]-N6-octanoyl-L-lysine => Dihydrolipoylprotein. [Glycine cleavage system H]-N6-octanoyl-L-lysine + [Fe-S] cluster scaffold protein carrying a [4Fe-4S]2+ cluster + 2 S-Adenosyl-L-methionine + 2 Reduced [2Fe-2S] ferredoxin + 8 H+ <=> Dihydrolipoylprotein + [Fe-S] cluster scaffold protein + 2 Hydrogen sulfide + 4 Fe2+ + 2 L-Methionine + 2 5'-Deoxyadenosine + 2 Oxidized [2Fe-2S] ferredoxin (R12424, EC 2.8.1.8). Catalysed by lipoyl synthase: lipA.

Further reactions:
  Dihydrolipoylprotein <=> Lipoylprotein. Dihydrolipoylprotein + NAD+ <=> Lipoylprotein + NADH + H+ (R03815, EC 1.8.1.4). Catalysed by dihydrolipoyl dehydrogenase: lpdA_1, lpdA_2, RE428_44220.
  Links Thiamin diphosphate + 3-Methyl-2-oxobutanoic acid and 2-Methyl-1-hydroxypropyl-ThPP. 3-Methyl-2-oxobutanoic acid + Thiamin diphosphate <=> 2-Methyl-1-hydroxypropyl-ThPP + CO2 (R07599, EC 1.2.4.4). Catalysed by 2-oxoisovalerate dehydrogenase E1 component subunit alpha: RE428_05790.
  Links 2-Methyl-1-hydroxypropyl-ThPP + Enzyme N6-(lipoyl)lysine and Thiamin diphosphate + [Dihydrolipoyllysine-residue (2-methylpropanoyl)transferase] S-(2-methylpropanoyl)dihydrolipoyllysine. 2-Methyl-1-hydroxypropyl-ThPP + Enzyme N6-(lipoyl)lysine <=> [Dihydrolipoyllysine-residue (2-methylpropanoyl)transferase] S-(2-methylpropanoyl)dihydrolipoyllysine + Thiamin diphosphate (R07600, EC 1.2.4.4). Catalysed by 2-oxoisovalerate dehydrogenase E1 component subunit alpha: RE428_05790.
  Links Thiamin diphosphate + 4-Methyl-2-oxopentanoate and 3-Methyl-1-hydroxybutyl-ThPP. 4-Methyl-2-oxopentanoate + Thiamin diphosphate <=> 3-Methyl-1-hydroxybutyl-ThPP + CO2 (R07601, EC 1.2.4.4). Catalysed by 2-oxoisovalerate dehydrogenase E1 component subunit alpha: RE428_05790.
  Links 3-Methyl-1-hydroxybutyl-ThPP + Enzyme N6-(lipoyl)lysine and Thiamin diphosphate + [Dihydrolipoyllysine-residue (2-methylpropanoyl)transferase] S-(3-methylbutanoyl)dihydrolipoyllysine. 3-Methyl-1-hydroxybutyl-ThPP + Enzyme N6-(lipoyl)lysine <=> [Dihydrolipoyllysine-residue (2-methylpropanoyl)transferase] S-(3-methylbutanoyl)dihydrolipoyllysine + Thiamin diphosphate (R07602, EC 1.2.4.4). Catalysed by 2-oxoisovalerate dehydrogenase E1 component subunit alpha: RE428_05790.
  Links Thiamin diphosphate + (S)-3-Methyl-2-oxopentanoic acid and 2-Methyl-1-hydroxybutyl-ThPP. (S)-3-Methyl-2-oxopentanoic acid + Thiamin diphosphate <=> 2-Methyl-1-hydroxybutyl-ThPP + CO2 (R07603, EC 1.2.4.4). Catalysed by 2-oxoisovalerate dehydrogenase E1 component subunit alpha: RE428_05790.
  Links 2-Methyl-1-hydroxybutyl-ThPP + Enzyme N6-(lipoyl)lysine and Thiamin diphosphate + [Dihydrolipoyllysine-residue (2-methylpropanoyl)transferase] S-(2-methylbutanoyl)dihydrolipoyllysine. 2-Methyl-1-hydroxybutyl-ThPP + Enzyme N6-(lipoyl)lysine <=> [Dihydrolipoyllysine-residue (2-methylpropanoyl)transferase] S-(2-methylbutanoyl)dihydrolipoyllysine + Thiamin diphosphate (R07604, EC 1.2.4.4). Catalysed by 2-oxoisovalerate dehydrogenase E1 component subunit alpha: RE428_05790.
  [Dihydrolipoyllysine-residue succinyltransferase] S-glutaryldihydrolipoyllysine => Enzyme N6-(dihydrolipoyl)lysine + Glutaryl-CoA. Glutaryl-CoA + Enzyme N6-(dihydrolipoyl)lysine <=> CoA + [Dihydrolipoyllysine-residue succinyltransferase] S-glutaryldihydrolipoyllysine (R02571, EC 2.3.1.61). Catalysed by 2-oxoglutarate dehydrogenase E2 component (dihydrolipoamide succinyltransferase): odhB (RE428_22270).
  [Dihydrolipoyllysine-residue succinyltransferase] S-succinyldihydrolipoyllysine => Succinyl-CoA + Enzyme N6-(dihydrolipoyl)lysine. Succinyl-CoA + Enzyme N6-(dihydrolipoyl)lysine <=> CoA + [Dihydrolipoyllysine-residue succinyltransferase] S-succinyldihydrolipoyllysine (R02570, EC 2.3.1.61). Catalysed by 2-oxoglutarate dehydrogenase E2 component (dihydrolipoamide succinyltransferase): odhB.

Other genes on the map:
  gcvH (RE428_09440): glycine cleavage system H protein [K02437]

Modules complete in this genome:
  Pyruvate oxidation, pyruvate => acetyl-CoA (M00307)
  Lipoic acid biosynthesis, plants and bacteria, octanoyl-ACP => dihydrolipoyl-E2/H (M00881)
